EMBL GEMs Xenorhabdus bovienii SS 2004: genome-scale metabolic model of Xenorhabdus bovienii SS 2004
Built automatically with CarveMe from the RefSeq genome (Machado et al. 2018, PMID 30192979).

The model has 2199 reactions, 1507 metabolites and 930 genes. Metabolites by compartment: cytosol 847, periplasm 367, extracellular space 293.
The model file names no subsystems; reactions are grouped by the subsystem or pathway that their identifiers have in BiGG, VMH, KEGG or MetaCyc, so a group may be only a fragment of its pathway.

Subsystems (reactions, genes):
- Exchange and demand reactions: 291, 0
- Transport, Outer Membrane Porin: 246, 9
- Transport, Inner Membrane: 232, 113
- Glycerophospholipid metabolism: 173, 20
- Cofactor and Prosthetic Group Biosynthesis: 165, 156
- Cell Envelope Biosynthesis: 122, 50
- Nucleotide Salvage Pathway: 114, 50
- Alternate Carbon Metabolism: 86, 70
- Transport: 67, 86
- Membrane Lipid Metabolism: 61, 28
- Inorganic Ion Transport and Metabolism: 58, 49
- Lipopolysaccharide Biosynthesis / Recycling: 56, 46
- Transport, extracellular: 47, 35
- Transport, Outer Membrane: 33, 22
- Murein Recycling: 33, 27
- Arginine and proline metabolism: 32, 32
- Oxidative Phosphorylation: 31, 49
- Purine and Pyrimidine Biosynthesis: 22, 20
- Tyrosine, Tryptophan, and Phenylalanine Metabolism: 20, 24
- Methionine Metabolism: 18, 14
- Glycolysis / Gluconeogenesis: 17, 23
- Valine, leucine, and isoleucine metabolism: 16, 16
- Histidine metabolism: 15, 13
- Cysteine Metabolism: 14, 25
- Threonine and Lysine Metabolism: 14, 18
- Reactions with no subsystem: 13, 8
- Murein Biosynthesis: 12, 10
- Pyruvate metabolism: 11, 12
- Citric Acid Cycle: 11, 16
- Glycine and Serine Metabolism: 11, 12
- Pentose phosphate pathway: 11, 10
- Alanine and Aspartate Metabolism: 9, 14
- Folate Metabolism: 9, 9
- 4 hydroxyphenylacetate catabolism: 8, 10
- Lysine metabolism: 8, 6
- Anaplerotic Reactions: 8, 9
- Nitrogen metabolism: 7, 2
- Glutamate metabolism: 6, 8
- Aromatic Compounds Degradation, B Ketoadipate pathway: 5, 1
- Methylglyoxal Metabolism: 5, 5
- NAD Metabolism: 5, 3
- Aromatic Compound degradation: 4, 1
- Fatty Acid Metabolism: 4, 4
- Aromatic Acid Breakdown: 3, 9
- Fatty Acid Degradation: 3, 4
- Glycerolipid metabolism: 3, 3
- Sulfur metabolism: 3, 3
- Fatty acid activation: 3, 2
- Glycine, serine, alanine, and threonine metabolism: 3, 2
- Vitamins and Cofactor Biosynthesis: 2, 2
- Glycine, serine and threonine metabolism: 2, 2
- Nucleotides: 2, 1
- Fructose and mannose metabolism: 2, 3
- Glyoxylate Metabolism: 2, 1
- Glyoxylate and dicarboxylate metabolism: 2, 1
- Tyrosine metabolism: 2, 3
- Carbohydrates and related molecules: 2, 1
- Oxidoreduction of electron transfer metabolites: 2, 14
- Biomass and maintenance functions: 2, 4
- Respiration: 2, 1
- Benzoate degradation: 1, 1
- Urea cycle and metabolism of amino groups: 1, 1
- Coenzymes and prosthetic groups: 1, 0
- ARG transport: 1, 1
- Alternate Carbon and Nitrogen source, Amines and Polyamines Metabolism: 1, 1
- Cellulose Metabolism: 1, 0
- Other Amino Acid Metabolism: 1, 3
- Phenylacetyl-CoA pathway: 1, 3
- Methane metabolism: 1, 2
- Iron uptake and metabolism: 1, 3
- Calvin cycle/Pentose phosphate pathway: 1, 1
- Butanoate metabolism: 1, 1
- Central Metabolism: 1, 1
- Nucleotide Metabolism: 1, 1
- Polyprenyl Metabolism: 1, 1
- Channel-type facilitator: 1, 0
- Other: 1, 0
- Pyrimidine metabolism: 1, 1
- Nitrite metabolism: 1, 1
- Phenylalanine metabolism: 1, 5
- CoA Biosynthesis: 1, 1
- Putative Transporters: 1, 1
- Raffinose Metabolism: 1, 1
- Alternate Carbon source: 1, 1
- Secondary transporters: 1, 0
- FUM transport: 1, 1
- Phosphate and sulfur: 1, 1
- Cofactor and Prosthetic Group Metabolism: 1, 2
- Tryptophan metabolism: 1, 2

Biomass reaction Biomass reaction: 0.000215957 10-Formyltetrahydrofolate + 0.497466 L-Alanine + 0.000215957 S-Adenosyl-L-methionine + 0.286451 L-Arginine + 0.233442 L-Asparagine + 0.233442 L-Aspartate + 52.4155 ATP + 0.00504062 Calcium + 0.00504062 Chloride + 0.000557809 Coenzyme A + 9.68419e-05 Co2+ + 0.129292 CTP + 0.000686609 Cu2+ + 0.0886878 L-Cysteine + 0.0253397 DATP + 0.0261638 DCTP + 0.0261638 DGTP + 0.0253397 DTTP + 0.000215957 Flavin adenine dinucleotide oxidized + 0.00650293 Fe2+ + 0.00756142 Fe3+ + 0.254849 L-Glutamine + 0.254849 L-Glutamate + 0.59329 Glycine + 0.208303 GTP + 47.0666 H2O + 0.0917461 L-Histidine + 0.281354 L-Isoleucine + 0.189029 Potassium + 0.436303 L-Leucine + 0.332324 L-Lysine + 0.148832 L-Methionine + 0.00840103 Magnesium + 0.000215957 5,10-Methylenetetrahydrofolate + 0.000669178 Mn2+ + 9.68419e-05 Menaquinol 8 + 0.00177318 Nicotinamide adenine dinucleotide + 0.000432883 Nicotinamide adenine dinucleotide phosphate + 0.179414 L-Phenylalanine + 0.214074 L-Proline + 0.000215957 Pyridoxal 5'-phosphate + 0.000215957 Riboflavin + 0.208977 L-Serine + 0.004201 Sulfate + 0.000215957 5,6,7,8-Tetrahydrofolate + 0.000215957 Thiamine diphosphate + 0.245675 L-Threonine + 0.0550478 L-Tryptophan + 0.133541 L-Tyrosine + 0.0968419 Undecaprenyl-diphospho-N-acetylmuramoyl-(N-acetylglucosamine)-L-ala-D-glu-meso-2,6-diaminopimeloyl-D-ala-D-ala + 0.139553 UTP + 0.409798 L-Valine + 0.000330231 Zinc => 52.2462 ADP + 52.2462 H+ + 52.242 Phosphate + 0.749462 Diphosphate